A KEGG organism pathway
Organism: Agromyces mangrovi Wang et al. 2018 (Prokaryotes > Bacteria > Actinomycetota > Agromyces)
Genes are placed on KEGG's reference pathway by orthology. The organism may not use every step.

Reactions:
  1-Acyl-sn-glycerol 3-phosphate => Phosphatidate. Phosphatidate + CoA <=> 1-Acyl-sn-glycerol 3-phosphate + Acyl-CoA (R02241, EC 2.3.1.51). Catalysed by 1-acyl-sn-glycerol-3-phosphate acyltransferase: plsC (GCM10025877_28660), GCM10025877_31360.
  sn-Glycerol 3-phosphate => Glycerol. sn-Glycerol 3-phosphate + H2O <=> Glycerol + Orthophosphate (R00841, EC 3.1.3.21). Catalysed by glycerol-1-phosphatase: GCM10025877_30670.
  Glycerol => sn-Glycerol 3-phosphate. ATP + Glycerol <=> ADP + sn-Glycerol 3-phosphate (R00847, EC 2.7.1.30). Catalysed by glycerol kinase: glpK (GCM10025877_32750).
  1,2-Diacyl-sn-glycerol => Phosphatidate. ATP + 1,2-Diacyl-sn-glycerol <=> ADP + Phosphatidate (R02240, EC 2.7.1.107). Catalysed by diacylglycerol kinase (ATP): GCM10025877_02040.
  Digalactosyl-diacylglycerol => 1,2-Diacyl-3-beta-D-galactosyl-sn-glycerol. Digalactosyl-diacylglycerol + H2O <=> 1,2-Diacyl-3-beta-D-galactosyl-sn-glycerol + D-Galactose (R04470, EC 3.2.1.22). Catalysed by alpha-galactosidase: GCM10025877_02120.
  Glycerone => Glycerone phosphate. Phosphoenolpyruvate + Glycerone <=> Pyruvate + Glycerone phosphate (R01012, EC 2.7.1.121). Catalysed by phosphoenolpyruvate---glycerone phosphotransferase subunit DhaK: dhaK (GCM10025877_32760); phosphoenolpyruvate---glycerone phosphotransferase subunit DhaL: GCM10025877_32770; phosphoenolpyruvate---glycerone phosphotransferase subunit DhaM: dhaM (GCM10025877_32780).
  D-Glyceraldehyde <=> D-Glycerate. D-Glyceraldehyde + NAD+ + H2O <=> D-Glycerate + NADH + H+ (R01752, EC 1.2.1.3). Catalysed by aldehyde dehydrogenase (NAD+): GCM10025877_29320.
  D-Glycerate => 2-Phospho-D-glycerate. D-Glycerate + ATP <=> 2-Phospho-D-glycerate + ADP (R08572, EC 2.7.1.165). Catalysed by glycerate 2-kinase: GCM10025877_25540.

The pathway described above: Glycerolipid metabolism - Agromyces mangrovi Wang et al. 2018
KEGG pathway amav00561
Class: Metabolism > Lipid metabolism
